Pathway: Protein export - Humidisolicoccus flavus
KEGG pathway hfa03060
Organism: Humidisolicoccus flavus (Prokaryotes > Bacteria > Actinomycetota > Humidisolicoccus)
Projected from a reference pathway through KEGG orthologs, so not all of it need apply to this organism.
Class: Genetic Information Processing > Folding, sorting and degradation

[Genes]
* secY (U2H20_07055): (GenBank) preprotein translocase subunit SecY [K03076]
* secE (U2H20_10500): (GenBank) preprotein translocase subunit SecE [K03073]
* secG (U2H20_02730): (GenBank) preprotein translocase subunit SecG [K03075]
* secD (U2H20_02400): (GenBank) protein translocase subunit SecD [K03072]
* secF (U2H20_02405): (GenBank) protein translocase subunit SecF [K03074]
* yajC (U2H20_02395): (GenBank) preprotein translocase subunit YajC [K03210]
* yidC (U2H20_08255): (GenBank) membrane protein insertase YidC [K03217]
* secA (U2H20_05615): (GenBank) preprotein translocase subunit SecA [K03070; EC 7.4.2.8]
* ffh (U2H20_00925): (GenBank) signal recognition particle protein [K03106; EC 3.6.5.4]
* ffs (U2H20_10675): (GenBank) signal recognition particle sRNA small type [K01983]
* ftsY (U2H20_00915): (GenBank) signal recognition particle-docking protein FtsY [K03110]
* U2H20_02975: twin-arginine translocase TatA/TatE family subunit [K03116]
* U2H20_00400: Sec-independent protein translocase TatB [K03117]
* tatC (U2H20_02980): (GenBank) twin-arginine translocase subunit TatC [K03118]
* lepB (U2H20_01015): (GenBank) signal peptidase I [K03100; EC 3.4.21.89]
* lspA (U2H20_03165): (GenBank) signal peptidase II [K03101; EC 3.4.23.36]
